IMP biosynthesis via de novo pathway in Neptunomonas qingdaonensis

Class: Purine metabolism. Proteins placed by automatic annotation (unreviewed entries).

Sub-pathway: IMP from 5-formamido-1-(5-phospho-D-ribosyl)imidazole-4-carboxamide
Step 1 of 1: IMP cyclohydrolase (EC 3.5.4.10); phosphoribosylaminoimidazolecarboxamide formyltransferase (EC 2.1.2.3). Genes: purH (SAMN05216175_10751, A0A1I2S0E0)
  IMP + H2O = 5-formamido-1-(5-phospho-D-ribosyl)imidazole-4-carboxamide [RHEA:18445]
  (6R)-10-formyltetrahydrofolate + 5-amino-1-(5-phospho-beta-D-ribosyl)imidazole-4-carboxamide = 5-formamido-1-(5-phospho-D-ribosyl)imidazole-4-carboxamide + (6S)-5,6,7,8-tetrahydrofolate [RHEA:22192]

Sub-pathway: N(1)-(5-phospho-D-ribosyl)glycinamide from 5-phospho-alpha-D-ribose 1-diphosphate
Step 1 of 2: amidophosphoribosyltransferase (EC 2.4.2.14). Genes: purF (SAMN05216175_11486, A0A1I2V2N4)
  5-phospho-beta-D-ribosylamine + L-glutamate + diphosphate = 5-phospho-alpha-D-ribose 1-diphosphate + L-glutamine + H2O [RHEA:14905]
Step 2 of 2: phosphoribosylamine--glycine ligase (EC 6.3.4.13). Genes: purD (SAMN05216175_10750, A0A1I2S0A7)
  5-phospho-beta-D-ribosylamine + glycine + ATP = N(1)-(5-phospho-beta-D-ribosyl)glycinamide + ADP + phosphate + H(+) [RHEA:17453]

Sub-pathway: N(2)-formyl-N(1)-(5-phospho-D-ribosyl)glycinamide from N(1)-(5-phospho-D-ribosyl)glycinamide (10-formyl THF route)
Step 1 of 1: phosphoribosylglycinamide formyltransferase 1 (EC 2.1.2.2). Genes: purN (SAMN05216175_106176, A0A1I2RPE9)
  N(1)-(5-phospho-beta-D-ribosyl)glycinamide + (6R)-10-formyltetrahydrofolate = N(2)-formyl-N(1)-(5-phospho-beta-D-ribosyl)glycinamide + (6S)-5,6,7,8-tetrahydrofolate + H(+) [RHEA:15053]

Sub-pathway: N(2)-formyl-N(1)-(5-phospho-D-ribosyl)glycinamide from N(1)-(5-phospho-D-ribosyl)glycinamide (formate route)
Step 1 of 1: phosphoribosylglycinamide formyltransferase 2 (EC 6.3.1.21). Genes: purT (SAMN05216175_103266, A0A1I2PBL3)
  N(1)-(5-phospho-beta-D-ribosyl)glycinamide + formate + ATP = N(2)-formyl-N(1)-(5-phospho-beta-D-ribosyl)glycinamide + ADP + phosphate + H(+) [RHEA:24829]

Sub-pathway: 5-amino-1-(5-phospho-D-ribosyl)imidazole from N(2)-formyl-N(1)-(5-phospho-D-ribosyl)glycinamide
Step 1 of 2: phosphoribosylformylglycinamidine synthase (EC 6.3.5.3). Genes: purL (SAMN05216175_10222, A0A1I2MPU3)
  N(2)-formyl-N(1)-(5-phospho-beta-D-ribosyl)glycinamide + L-glutamine + ATP + H2O = 2-formamido-N(1)-(5-O-phospho-beta-D-ribosyl)acetamidine + L-glutamate + ADP + phosphate + H(+) [RHEA:17129]
Step 2 of 2: phosphoribosylformylglycinamidine cyclo-ligase (EC 6.3.3.1). Genes: purM (SAMN05216175_106175, A0A1I2RML6)
  2-formamido-N(1)-(5-O-phospho-beta-D-ribosyl)acetamidine + ATP = 5-amino-1-(5-phospho-beta-D-ribosyl)imidazole + ADP + phosphate + H(+) [RHEA:23032]

Sub-pathway: 5-amino-1-(5-phospho-D-ribosyl)imidazole-4-carboxylate from 5-amino-1-(5-phospho-D-ribosyl)imidazole (N5-CAIR route)
Step 1 of 2: 5-(carboxyamino)imidazole ribonucleotide synthase (EC 6.3.4.18). Genes: purK (SAMN05216175_101440, A0A1I2M5H5)
  5-amino-1-(5-phospho-beta-D-ribosyl)imidazole + hydrogencarbonate + ATP = 5-carboxyamino-1-(5-phospho-D-ribosyl)imidazole + ADP + phosphate + 2 H(+) [RHEA:19317]
Step 2 of 2: 5-(carboxyamino)imidazole ribonucleotide mutase (EC 5.4.99.18). Genes: purE (SAMN05216175_101439, A0A1I2M5K6)
  5-carboxyamino-1-(5-phospho-D-ribosyl)imidazole + H(+) = 5-amino-1-(5-phospho-D-ribosyl)imidazole-4-carboxylate [RHEA:13193]

Sub-pathway: 5-amino-1-(5-phospho-D-ribosyl)imidazole-4-carboxamide from 5-amino-1-(5-phospho-D-ribosyl)imidazole-4-carboxylate
Step 1 of 2: phosphoribosylaminoimidazolesuccinocarboxamide synthase (EC 6.3.2.6). Genes: purC (SAMN05216175_102390, A0A1I2N9Y3)
  5-amino-1-(5-phospho-D-ribosyl)imidazole-4-carboxylate + L-aspartate + ATP = (2S)-2-[5-amino-1-(5-phospho-beta-D-ribosyl)imidazole-4-carboxamido]succinate + ADP + phosphate + 2 H(+) [RHEA:22628]
Step 2 of 2: adenylosuccinate lyase (EC 4.3.2.2). Genes: SAMN05216175_106105 (A0A1I2RGQ0)
  N(6)-(1,2-dicarboxyethyl)-AMP = fumarate + AMP [RHEA:16853]
  (2S)-2-[5-amino-1-(5-phospho-beta-D-ribosyl)imidazole-4-carboxamido]succinate = 5-amino-1-(5-phospho-beta-D-ribosyl)imidazole-4-carboxamide + fumarate [RHEA:23920]

Sub-pathway: formate from 10-formyl-5,6,7,8-tetrahydrofolate
Step 1 of 1: formyltetrahydrofolate deformylase (EC 3.5.1.10). Genes: purU (SAMN05216175_10340, A0A1I2NNQ5), purU (SAMN05216175_104183, A0A1I2Q206), purU (SAMN05216175_104140, A0A1I2Q4Q0), purU (SAMN05216175_11374, A0A1I2UK31)
  (6R)-10-formyltetrahydrofolate + H2O = (6S)-5,6,7,8-tetrahydrofolate + formate + H(+) [RHEA:19833]
